L-lysine biosynthesis via AAA pathway in Komagataella phaffii CBS 7435

Class: Amino-acid biosynthesis. Proteins placed by automatic annotation (unreviewed entries).

Sub-pathway: L-alpha-aminoadipate from 2-oxoglutarate
Step 1 of 5: homocitrate synthase (EC 2.3.3.14). Genes: LYS21 (PP7435_Chr1-0634, F2QP40), LYS20 (PP7435_Chr1-1212, F2QPL2)
  acetyl-CoA + 2-oxoglutarate + H2O = (2R)-homocitrate + CoA + H(+) [RHEA:12929]
Step 3 of 5: homoaconitate hydratase (EC 4.2.1.36). Genes: LYS4 (PP7435_Chr4-0156, F2QY53)
  (2R,3S)-homoisocitrate = cis-homoaconitate + H2O [RHEA:15485]

Sub-pathway: L-lysine from L-alpha-aminoadipate (fungal route)
Step 1 of 3: L-aminoadipate-semialdehyde dehydrogenase (EC 1.2.1.31); L-2-aminoadipate reductase (EC 1.2.1.95). Genes: LYS2 (PP7435_Chr1-0922, F2QNA2)
  (S)-2-amino-6-oxohexanoate + NAD(+) + H2O = L-2-aminoadipate + NADH + 2 H(+) [RHEA:12308]
  (S)-2-amino-6-oxohexanoate + NADP(+) + H2O = L-2-aminoadipate + NADPH + 2 H(+) [RHEA:12304]
  (S)-2-amino-6-oxohexanoate + AMP + diphosphate + NADP(+) = L-2-aminoadipate + NADPH + ATP + H(+) [RHEA:46936]
Step 3 of 3: saccharopine dehydrogenase (NAD(+), L-lysine-forming) (EC 1.5.1.7). Genes: LYS1 (PP7435_Chr1-0766, F2QMV1)
  L-saccharopine + NAD(+) + H2O = L-lysine + 2-oxoglutarate + NADH + H(+) [RHEA:12440]
